A KEGG organism pathway
Organism: Monodelphis domestica (gray short-tailed opossum) (Eukaryotes > Animals > Mammals > Didelphimorphia)
The steps and any description are KEGG's general ones. This genome's genes are matched to them by orthology.

[Genes]
  CD4 (100016045): CD4 molecule [K06454]
  100030002: C-C chemokine receptor type 5-like [K04180]
  100023438: C-C chemokine receptor type 5-like [K04180]
  100029731: C-C chemokine receptor type 5-like [K04180]
  CXCR4 (100016627): C-X-C motif chemokine receptor 4 [K04189]
  CD209 (100026844): CD209 molecule [K06563]
  100026862: CD209 antigen-like protein [K06563]

The pathway described above: Virion - Human immunodeficiency virus - Monodelphis domestica (gray short-tailed opossum)
KEGG pathway mdo03260
Class: Genetic Information Processing > Information processing in viruses
